Sphingolipid metabolism - Chenggangzhangella methanolivorans
KEGG pathway cmet00600
Organism: Chenggangzhangella methanolivorans (Prokaryotes > Bacteria > Alphaproteobacteria > Chenggangzhangella)
Derived from the reference map by orthology, which does not show that the pathway is active here.
Only part of this genome's gene assignments is listed here.
Class: Metabolism > Lipid metabolism

Reactions
- 3-Dehydrosphinganine => Oxidized ceramide. 3-Dehydrosphinganine + Acyl-CoA <=> Oxidized ceramide + CoA (R13552, EC 2.3.1.-). Catalysed by bacterial ceramide synthase: K6K41_08190.
